MapMan bin: External stimuli response > pathogen > defense mechanisms
Species: Beta vulgaris
Database: MapMan bin assignment (PLAZA 5.0)
Identifier: 26.9.3
Parent bin: External stimuli response > pathogen
Child terms with annotated genes: External stimuli response > pathogen > defense mechanisms > systemic acquired resistance (SAR) (18); External stimuli response > pathogen > defense mechanisms > defensin activities (11); External stimuli response > pathogen > defense mechanisms > WRKY33-dependent plant immunity (3); External stimuli response > pathogen > defense mechanisms > pathogen polygalacturonase inhibitor (PGIP) (9)

External stimuli response > pathogen > defense mechanisms > systemic acquired resistance (SAR) (18):
EL10Ac2g02770, EL10Ac8g20474, EL10Ac2g02417, EL10Ac4g09851, EL10Ac3g07288, EL10Ac8g19183, EL10Ac3g05401, EL10Ac4g09835, EL10Ac3g07239, EL10Ac4g09854, EL10Ac8g18272, EL10Ac6g15690, EL10Ac4g09852, EL10Ac8g20613, EL10Ac5g10822, EL10Ac4g09860, EL10Ac4g09858, EL10Ac5g11474

External stimuli response > pathogen > defense mechanisms > defensin activities (11):
EL10Ac1g00148, EL10Ac1g02051, EL10Ac1g02052, EL10Ac5g10881, EL10Ac5g10882, EL10Ac5g10883, EL10Ac5g10884, EL10Ac5g10885, EL10Ac6g13469, EL10Ac7g17637, EL10Ac8g18638

External stimuli response > pathogen > defense mechanisms > WRKY33-dependent plant immunity (3):
EL10Ac7g16790, EL10Ac2g02772, EL10Ac7g15877

External stimuli response > pathogen > defense mechanisms > pathogen polygalacturonase inhibitor (PGIP) (9):
EL10Ac3g06964, EL10Ac3g06970, EL10Ac4g09891, EL10Ac4g07808, EL10Ac4g07809, EL10Ac3g06973, EL10Ac3g06961, EL10Ac3g06960, EL10Ac4g07807
